FMN biosynthesis in Muricoccus nepalensis

Class: Cofactor biosynthesis. Proteins placed by automatic annotation (unreviewed entries).

Sub-pathway: FMN from riboflavin (ATP route)
Step 1 of 1: riboflavin kinase (EC 2.7.1.26); FAD synthase (EC 2.7.7.2). Genes: EAH89_03625 (A0A502GGM7)
  riboflavin + ATP = FMN + ADP + H(+) [RHEA:14357]
  FMN + ATP + H(+) = FAD + diphosphate [RHEA:17237]
